Isopentenyl diphosphate biosynthesis via DXP pathway in Paenibacillus anaericanus

Class: Isoprenoid biosynthesis. Proteins placed by automatic annotation (unreviewed entries).

Sub-pathway: isopentenyl diphosphate from 1-deoxy-D-xylulose 5-phosphate
Step 1 of 6: 1-deoxy-D-xylulose-5-phosphate reductoisomerase (EC 1.1.1.267). Genes: dxr (EJP82_09175, A0A3S1BPZ3)
  2-C-methyl-D-erythritol 4-phosphate + NADP(+) = 1-deoxy-D-xylulose 5-phosphate + NADPH + H(+) [RHEA:13717]
Step 2 of 6: 2-C-methyl-D-erythritol 4-phosphate cytidylyltransferase (EC 2.7.7.60). Genes: ispD (EJP82_22870, A0A3S1DCD4)
  2-C-methyl-D-erythritol 4-phosphate + CTP + H(+) = 4-CDP-2-C-methyl-D-erythritol + diphosphate [RHEA:13429]
Step 3 of 6: 4-(cytidine 5'-diphospho)-2-C-methyl-D-erythritol kinase (EC 2.7.1.148). Genes: ispE (EJP82_22130, A0A433Y427)
  4-CDP-2-C-methyl-D-erythritol + ATP = 4-CDP-2-C-methyl-D-erythritol 2-phosphate + ADP + H(+) [RHEA:18437]
Step 4 of 6: 2-C-methyl-D-erythritol 2,4-cyclodiphosphate synthase (EC 4.6.1.12). Genes: ispF (EJP82_22875, A0A3S1BIB5)
  4-CDP-2-C-methyl-D-erythritol 2-phosphate = 2-C-methyl-D-erythritol 2,4-cyclic diphosphate + CMP [RHEA:23864]
Step 5 of 6: (E)-4-hydroxy-3-methylbut-2-enyl-diphosphate synthase (flavodoxin) (EC 1.17.7.3). Genes: ispG (EJP82_24610, A0A3S1BFW1)
  (2E)-4-hydroxy-3-methylbut-2-enyl diphosphate + oxidized [flavodoxin] + H2O + 2 H(+) = 2-C-methyl-D-erythritol 2,4-cyclic diphosphate + reduced [flavodoxin] [RHEA:43604]
Step 6 of 6: 4-hydroxy-3-methylbut-2-enyl diphosphate reductase (EC 1.17.7.4). Genes: ispH (EJP82_12485, A0A433Y8S3)
  dimethylallyl diphosphate + 2 oxidized [2Fe-2S]-[ferredoxin] + H2O = (2E)-4-hydroxy-3-methylbut-2-enyl diphosphate + 2 reduced [2Fe-2S]-[ferredoxin] + 2 H(+) [RHEA:24825]
  isopentenyl diphosphate + 2 oxidized [2Fe-2S]-[ferredoxin] + H2O = (2E)-4-hydroxy-3-methylbut-2-enyl diphosphate + 2 reduced [2Fe-2S]-[ferredoxin] + 2 H(+) [RHEA:24488]
